Peptidoglycan biosynthesis in Actinoplanes lutulentus

Class: Cell wall biogenesis. Proteins placed by automatic annotation (unreviewed entries).

Member: D-alanine--D-alanine ligase (EC 6.3.2.4). Genes: ddl (B0I29_12543, A0A327Z3F6), ddl (B0I29_11527, A0A327Z4H7), ddl (B0I29_110173, A0A327ZER7), ddl (B0I29_10156, A0A327ZLM4), ddl (B0I29_10118, A0A327ZQ22)
  2 D-alanine + ATP = D-alanyl-D-alanine + ADP + phosphate + H(+) [RHEA:11224]
Member: UDP-N-acetylmuramate dehydrogenase (EC 1.3.1.98). Genes: murB (B0I29_106152, A0A327ZI40)
  UDP-N-acetyl-alpha-D-muramate + NADP(+) = UDP-N-acetyl-3-O-(1-carboxyvinyl)-alpha-D-glucosamine + NADPH + H(+) [RHEA:12248]
Member: UDP-N-acetylglucosamine 1-carboxyvinyltransferase (EC 2.5.1.7). Genes: murA (B0I29_125147, A0A327Z0L8), murA (B0I29_104190, A0A327ZFT7)
  phosphoenolpyruvate + UDP-N-acetyl-alpha-D-glucosamine = UDP-N-acetyl-3-O-(1-carboxyvinyl)-alpha-D-glucosamine + phosphate [RHEA:18681]
Member: UDP-N-acetylmuramate--L-alanine ligase (EC 6.3.2.8). Genes: murC (B0I29_10464, A0A327ZFQ8)
  UDP-N-acetyl-alpha-D-muramate + L-alanine + ATP = UDP-N-acetyl-alpha-D-muramoyl-L-alanine + ADP + phosphate + H(+) [RHEA:23372]
Member: UDP-N-acetylmuramoyl-L-alanyl-D-glutamate--2,6-diaminopimelate ligase (EC 6.3.2.13). Genes: murE (B0I29_10469, A0A327ZFI8)
  UDP-N-acetyl-alpha-D-muramoyl-L-alanyl-D-glutamate + meso-2,6-diaminopimelate + ATP = UDP-N-acetyl-alpha-D-muramoyl-L-alanyl-gamma-D-glutamyl-meso-2,6-diaminopimelate + ADP + phosphate + H(+) [RHEA:23676]
Member: UDP-N-acetylmuramoyl-tripeptide--D-alanyl-D-alanine ligase (EC 6.3.2.10). Genes: murF (B0I29_10468, A0A327ZE87)
  D-alanyl-D-alanine + UDP-N-acetyl-alpha-D-muramoyl-L-alanyl-gamma-D-glutamyl-meso-2,6-diaminopimelate + ATP = UDP-N-acetyl-alpha-D-muramoyl-L-alanyl-gamma-D-glutamyl-meso-2,6-diaminopimeloyl-D-alanyl-D-alanine + ADP + phosphate + H(+) [RHEA:28374]
Member: phospho-N-acetylmuramoyl-pentapeptide-transferase (EC 2.7.8.13). Genes: mraY (B0I29_11712, A0A327Z622), mraY (B0I29_10467, A0A327ZM17)
  UDP-N-acetyl-alpha-D-muramoyl-L-alanyl-gamma-D-glutamyl-meso-2,6-diaminopimeloyl-D-alanyl-D-alanine + di-trans,octa-cis-undecaprenyl phosphate = di-trans,octa-cis-undecaprenyl diphospho-N-acetyl-alpha-D-muramoyl-L-alanyl-D-glutamyl-meso-2,6-diaminopimeloyl-D-alanyl-D-alanine + UMP [RHEA:28386]
Member: undecaprenyldiphospho-muramoylpentapeptide beta-N-acetylglucosaminyltransferase (EC 2.4.1.227). Genes: murG (B0I29_10465, A0A327ZGL6)
  di-trans,octa-cis-undecaprenyl diphospho-N-acetyl-alpha-D-muramoyl-L-alanyl-D-glutamyl-meso-2,6-diaminopimeloyl-D-alanyl-D-alanine + UDP-N-acetyl-alpha-D-glucosamine = di-trans,octa-cis-undecaprenyl diphospho-[N-acetyl-alpha-D-glucosaminyl-(1->4)]-N-acetyl-alpha-D-muramoyl-L-alanyl-D-glutamyl-meso-2,6-diaminopimeloyl-D-alanyl-D-alanine + UDP + H(+) [RHEA:31227]
Member: lipid II isoglutaminyl synthase (glutamine-hydrolyzing) (EC 6.3.5.13); glutaminase (EC 3.5.1.2). Genes: gatD (B0I29_10477, A0A327ZDY1)
  beta-D-GlcNAc-(1->4)-Mur2Ac(oyl-L-Ala-gamma-D-Glu-L-Lys-D-Ala-D-Ala)-di-trans,octa-cis-undecaprenyl diphosphate + L-glutamine + ATP + H2O = beta-D-GlcNAc-(1->4)-Mur2Ac(oyl-L-Ala-D-isoglutaminyl-L-Lys-D-Ala-D-Ala)-di-trans,octa-cis-undecaprenyl diphosphate + L-glutamate + ADP + phosphate + H(+) [RHEA:57928]
  L-glutamine + H2O = L-glutamate + NH4(+) [RHEA:15889]
Member: lipid II isoglutaminyl synthase (glutamine-hydrolyzing) (EC 6.3.5.13). Genes: murT (B0I29_10476, A0A327ZGM5)
  beta-D-GlcNAc-(1->4)-Mur2Ac(oyl-L-Ala-gamma-D-Glu-L-Lys-D-Ala-D-Ala)-di-trans,octa-cis-undecaprenyl diphosphate + L-glutamine + ATP + H2O = beta-D-GlcNAc-(1->4)-Mur2Ac(oyl-L-Ala-D-isoglutaminyl-L-Lys-D-Ala-D-Ala)-di-trans,octa-cis-undecaprenyl diphosphate + L-glutamate + ADP + phosphate + H(+) [RHEA:57928]
  beta-D-GlcNAc-(1->4)-Mur2Ac(oyl-L-Ala-gamma-D-O-P-Glu-L-Lys-D-Ala-D-Ala)-di-trans,octa-cis-undecaprenyl diphosphate + NH4(+) = beta-D-GlcNAc-(1->4)-Mur2Ac(oyl-L-Ala-D-isoglutaminyl-L-Lys-D-Ala-D-Ala)-di-trans,octa-cis-undecaprenyl diphosphate + phosphate + H(+) [RHEA:57932]
  beta-D-GlcNAc-(1->4)-Mur2Ac(oyl-L-Ala-gamma-D-Glu-L-Lys-D-Ala-D-Ala)-di-trans,octa-cis-undecaprenyl diphosphate + ATP = beta-D-GlcNAc-(1->4)-Mur2Ac(oyl-L-Ala-gamma-D-O-P-Glu-L-Lys-D-Ala-D-Ala)-di-trans,octa-cis-undecaprenyl diphosphate + ADP [RHEA:59488]
Member: UDP-N-acetyl-alpha-D-muramoyl-L-alanyl-L-glutamate epimerase (EC 5.1.1.23). Genes: murL (B0I29_107163, A0A327ZC70)
  UDP-N-acetyl-alpha-D-muramoyl-L-alanyl-L-glutamate + ATP + H2O = UDP-N-acetyl-alpha-D-muramoyl-L-alanyl-D-glutamate + AMP + diphosphate + H(+) [RHEA:58812]
Member: UDP-N-acetylmuramoyl-L-alanine--L-glutamate ligase (EC 6.3.2.53). Genes: murD2 (B0I29_107162, A0A327ZCG4)
  UDP-N-acetyl-alpha-D-muramoyl-L-alanine + L-glutamate + ATP = UDP-N-acetyl-alpha-D-muramoyl-L-alanyl-L-glutamate + ADP + phosphate + H(+) [RHEA:58816]
Other members. Genes: B0I29_12121 (A0A327Z3V6), B0I29_11411 (A0A327Z847), B0I29_123151 (A0A327Z8Q4), B0I29_118200 (A0A327ZB70), B0I29_103173 (A0A327ZFR5), B0I29_103174 (A0A327ZGA0)
